# Two-component system - Cellvibrio sp. PSBB006
KEGG pathway cell02020
Organism: Cellvibrio sp. PSBB006 (Prokaryotes > Bacteria > other Gammaproteobacteria > Cellvibrio)
Genes are placed on KEGG's reference pathway by orthology. The organism may not use every step.
Class: Environmental Information Processing > Signal transduction

Two-component signal transduction systems enable bacteria to sense, respond, and adapt to changes in their environment or in their intracellular state. Each two-component system consists of a sensor protein-histidine kinase (HK) and a response regulator (RR). In the prototypical two-component pathway, the sensor HK phosphorylates its own conserved His residue in response to a signal(s) in the environment. Subsequently, the phosphoryl group of HK is transferred onto a specific Asp residue on the RR. The activated RR can then effect changes in cellular physiology, often by regulating gene expression. Two-component pathways thus often enable cells to sense and respond to stimuli by inducing changes in transcription.

Interactions and regulation (reference wiring, genes placed by orthology):
Key: -> activation, -| inhibition, => induced expression, =| repressed expression, --- binding, -+- dissociation, ..> indirect effect, -/- lost interaction, ... state change.
Orthophosphate is linked to CBR65_15020 [phoR] (relation type not given)
CBR65_15020 [phoR] -> CBR65_15015 [phoB] (phosphorylation)
Nitrate/Nitrite is linked to CBR65_00950 [narX] (relation type not given)
CBR65_00950 [narX] -> CBR65_00935 [narL]/CBR65_01155 [narL] (phosphorylation)
CBR65_00935 [narL]/CBR65_01155 [narL] => CBR65_00955 [narG]; CBR65_00960 [narH]; CBR65_00965 [narJ]; CBR65_00970 [narI]
Magnesium cation is linked to CBR65_18980 [phoQ] (relation type not given)
CBR65_18980 [phoQ] -> CBR65_18985 [phoP] (phosphorylation)
Polymyxin B is linked to CBR65_18980 [phoQ] (relation type not given)
CBR65_07355 [csrA]/CBR65_17405 [csrA] => CBR65_21225 [barA]
CBR65_21225 [barA] -> CBR65_04620 [uvrY] (phosphorylation)
Copper is linked to CBR65_11975 [cusS] (relation type not given)
CBR65_11975 [cusS] -> CBR65_11980 [cusR] (phosphorylation)
CBR65_20975 [baeS] -> CBR65_20970 [baeR] (phosphorylation)
CBR65_20970 [baeR] =| CBR65_06930 [mdtA]; CBR65_06935 [mdtB]; CBR65_06940 [mdtC]
Potassium cation -> CBR65_03145 [kdpD]
CBR65_03145 [kdpD] -> CBR65_03140 [kdpE] (phosphorylation)
CBR65_06745 [desK] -> CBR65_06750 [desR] (phosphorylation)
Nitrogen is linked to CBR65_11395 [glnL] (relation type not given)
CBR65_11395 [glnL] -> CBR65_11400 [glnG] (phosphorylation)
CBR65_11400 [glnG] => CBR65_11385 [glnA]
CBR65_09310 [pilS] -> the complex of CBR65_09315 [pilR] + CBR65_20280 [rpoN] (phosphorylation)
the complex of CBR65_09315 [pilR] + CBR65_20280 [rpoN] => CBR65_08175 [pilA]
the complex of CBR65_11610 [pilJ]/CBR65_19215 [pilJ] + CBR65_11620 [chpA] + CBR65_11605 [pilI]/CBR65_19210 [pilI] -> CBR65_11595 [pilG]; CBR65_11600 [pilH]/CBR65_19205 [pilH] (phosphorylation)
the complex of CBR65_04935 [cheA]/CBR65_14355 [cheA]/CBR65_17545 [cheA] + CBR65_04550 [aer] group (CBR65_04550 [aer], CBR65_05375 [aer], CBR65_01735 [mcp], CBR65_03805 [mcp], CBR65_04115 [mcp], CBR65_05465 [mcp], CBR65_06650 [mcp], CBR65_06655 [mcp], CBR65_08050 [mcp], CBR65_09890 [mcp], CBR65_10725 [mcp], CBR65_11240 [mcp], CBR65_11405 [mcp], CBR65_11410 [mcp], CBR65_11750 [mcp], CBR65_11755 [mcp], CBR65_16555 [mcp], CBR65_16565 [mcp], CBR65_17530 [mcp]) + CBR65_04905 [cheW]/CBR65_04910 [cheW]/CBR65_17550 [cheW] -> CBR65_04240 [cheY] group (CBR65_04240 [cheY], CBR65_04945 [cheY], CBR65_14360 [cheY], CBR65_17535 [cheY]); CBR65_04930 [cheB]/CBR65_17570 [cheB]; CBR65_05325 [cheV] (phosphorylation)
CBR65_04930 [cheB]/CBR65_17570 [cheB] -| CBR65_04550 [aer] group (demethylation)
CBR65_05320 [cheR]/CBR65_08545 [cheR]/CBR65_17560 [cheR] -> CBR65_04550 [aer] group (methylation)
CBR65_11620 [chpA] -> CBR65_11625 [chpB] (phosphorylation)
CBR65_11625 [chpB] -| CBR65_11610 [pilJ]/CBR65_19215 [pilJ] (demethylation)
CBR65_11615 [pilK] -> CBR65_11610 [pilJ]/CBR65_19215 [pilJ] (methylation)
Fe-enterobactin is linked to CBR65_18715 [pfeS] (relation type not given)
CBR65_18715 [pfeS] -> CBR65_18710 [pfeR] (phosphorylation)
CBR65_12315 [algZ] -> CBR65_12310 [algR] (phosphorylation)
CBR65_05215 [flrA] => CBR65_05155 [flrB]
CBR65_05155 [flrB] -> CBR65_05150 [flrC] (phosphorylation)
CBR65_20280 [rpoN] => CBR65_05155 [flrB]
CBR65_08415 [regB] -> CBR65_08420 [regA] (phosphorylation)
CBR65_08420 [regA] => CBR65_06110 [CYC]; CBR65_20365 [UQCRFS1]; CBR65_20370 [CYTB]; CBR65_08030 [ccoN]; CBR65_08025 [ccoO]; CBR65_08020 [ccoQ]; CBR65_08015 [ccoP]; CBR65_09460 [cydA]; CBR65_09465 [cydB]
CBR65_05090 [hptB] -> CBR65_05095 [hsbR] (phosphorylation)
CBR65_05095 [hsbR] -| CBR65_05100 [hsbA] (phosphorylation)
CBR65_05100 [hsbA] -| CBR65_05335 [flgM]
CBR65_05335 [flgM] -| fliA

Genes:
CBR65_15020: PAS domain-containing sensor histidine kinase [K07636; EC 2.7.13.3]
CBR65_15015: phosphate regulon transcriptional regulatory protein PhoB [K07657]
CBR65_19635: alkaline phosphatase [K01113; EC 3.1.3.1]
CBR65_08045: cell envelope biogenesis protein OmpA [K02040]
CBR65_20390: phosphate-binding protein [K02040]
CBR65_18980: sensor histidine kinase [K07637; EC 2.7.13.3]
CBR65_18985: DNA-binding response regulator [K07660]
CBR65_02715: two-component sensor histidine kinase [K07640; EC 2.7.13.3]
CBR65_13680: DNA-binding response regulator [K07661]
CBR65_15875: trypsin [K04771; EC 3.4.21.107]
CBR65_21190: serine peptidase [K04771; EC 3.4.21.107]
CBR65_20975: hypothetical protein [K07642; EC 2.7.13.3]
CBR65_20970: two-component system response regulator BaeR [K07664]
CBR65_06930: multidrug transporter subunit MdtA [K07799]
CBR65_06935: multidrug transporter subunit MdtC [K07788]
CBR65_06940: acriflavine resistance protein B [K07789]
CBR65_11975: two-component sensor histidine kinase [K07644; EC 2.7.13.3]
CBR65_11980: DNA-binding response regulator [K07665]
CBR65_05240: flagellar biosynthesis protein FliC [K02406]
CBR65_05255: flagellar biosynthesis protein FliC [K02406]
fliA (CBR65_04950): RNA polymerase sigma factor FliA [K02405]
motC (CBR65_04925): flagellar motor protein [K02556]
CBR65_17840: flagellar motor stator protein MotA [K02556]
CBR65_03145: hypothetical protein [K07646; EC 2.7.13.3]
CBR65_03140: DNA-binding response regulator [K07667]
CBR65_13275: cytochrome B [K02259; EC 1.17.99.9]
CBR65_13850: chromosomal replication initiation protein DnaA [K02313]
CBR65_13145: hypothetical protein [K14980; EC 2.7.13.3]
CBR65_10205: hypothetical protein [K08641; EC 3.4.13.22]
CBR65_18715: two-component sensor histidine kinase [K19609; EC 2.7.13.3]
CBR65_18710: DNA-binding response regulator [K19610]
CBR65_02190: NAD-dependent malic enzyme [K00027; EC 1.1.1.38]
CBR65_12315: transcriptional regulator [K08082; EC 2.7.13.3]
CBR65_12310: DNA-binding response regulator [K08083]
CBR65_10480: ABC transporter ATP-binding protein [K09697; EC 7.2.2.4]
CBR65_10475: ABC transporter [K09696]
CBR65_00950: nitrate/nitrite two-component system sensor histidine kinase [K07673; EC 2.7.13.3]
CBR65_00935: two-component system response regulator NarL [K07684]
CBR65_01155: hypothetical protein [K07684]
CBR65_00955: nitrate reductase subunit alpha [K00370; EC 1.7.5.1, 1.7.99.-]
CBR65_00960: nitrate reductase subunit beta [K00371; EC 1.7.5.1, 1.7.99.-]
CBR65_00970: respiratory nitrate reductase subunit gamma [K00374; EC 1.7.5.1, 1.7.99.-]
CBR65_00965: nitrate reductase molybdenum cofactor assembly chaperone [K00373]
CBR65_21225: hybrid sensor histidine kinase/response regulator [K07678; EC 2.7.13.3]
CBR65_04620: DNA-binding response regulator [K07689]
CBR65_07355: carbon storage regulator [K03563]
CBR65_17405: hypothetical protein [K03563]
CBR65_14775: hypothetical protein [K01467; EC 3.5.2.6]
CBR65_06745: sensor histidine kinase [K07778; EC 2.7.13.3]
CBR65_06750: DNA-binding response regulator [K07693]
CBR65_07850: [protein-PII] uridylyltransferase [K00990; EC 2.7.7.59]
CBR65_11395: two-component system sensor histidine kinase NtrB [K07708; EC 2.7.13.3]
CBR65_11400: nitrogen regulation protein NR(I) [K07712]
CBR65_11385: type I glutamate--ammonia ligase [K01915; EC 6.3.1.2]
CBR65_09845: response regulator [K07713]
CBR65_10895: acetyl-CoA acetyltransferase [K00626; EC 2.3.1.9]
CBR65_09310: histidine kinase [K02668; EC 2.7.13.3]
CBR65_09315: sigma-54-dependent Fis family transcriptional regulator [K02667]
CBR65_20280: RNA polymerase factor sigma-54 [K03092]
CBR65_08175: prepilin-type cleavage/methylation domain-containing protein [K02650]
CBR65_10210: hypothetical protein [K06281; EC 1.12.99.6]
CBR65_05320: chemotaxis protein [K00575; EC 2.1.1.80]
CBR65_08545: chemotaxis protein CheR [K00575; EC 2.1.1.80]
CBR65_17560: SAM-dependent methyltransferase [K00575; EC 2.1.1.80]
CBR65_01735: hypothetical protein [K03406]
CBR65_03805: methyl-accepting chemotaxis protein [K03406]
CBR65_04115: hypothetical protein [K03406]
CBR65_05465: methyl-accepting chemotaxis protein [K03406]
CBR65_06650: chemotaxis protein [K03406]
CBR65_06655: hypothetical protein [K03406]
CBR65_08050: hypothetical protein [K03406]
CBR65_09890: hypothetical protein [K03406]
CBR65_10725: methyl-accepting chemotaxis protein [K03406]
CBR65_11240: hypothetical protein [K03406]
CBR65_11405: chemotaxis protein [K03406]
CBR65_11410: hypothetical protein [K03406]
CBR65_11750: chemotaxis protein [K03406]
CBR65_11755: chemotaxis protein [K03406]
CBR65_16555: hypothetical protein [K03406]
CBR65_16565: chemotaxis protein [K03406]
CBR65_17530: chemotaxis protein [K03406]
CBR65_04550: chemotaxis protein [K03776]
CBR65_05375: aerotaxis receptor Aer [K03776]
CBR65_04905: chemotaxis protein CheW [K03408]
CBR65_04910: flagellar hook-basal body complex protein FliE [K03408]
CBR65_17550: chemotaxis protein CheW [K03408]
CBR65_04935: chemotaxis protein CheA [K03407; EC 2.7.13.3]
CBR65_14355: hypothetical protein [K03407; EC 2.7.13.3]
CBR65_17545: chemotaxis protein CheA [K03407; EC 2.7.13.3]
CBR65_04240: hypothetical protein [K03413]
CBR65_04945: response regulator [K03413]
CBR65_14360: response regulator [K03413]
CBR65_17535: two-component system response regulator [K03413]
CBR65_04930: chemotaxis response regulator protein-glutamate methylesterase [K03412; EC 3.1.1.61, 3.5.1.44]
CBR65_17570: chemotaxis response regulator protein-glutamate methylesterase [K03412; EC 3.1.1.61, 3.5.1.44]
CBR65_05325: chemotaxis protein CheW [K03415]
CBR65_11615: methyltransferase [K02661]
CBR65_11610: chemotaxis protein [K02660]
CBR65_19215: hypothetical protein [K02660]
CBR65_11605: chemotaxis protein CheW [K02659]
CBR65_19210: hypothetical protein [K02659]
CBR65_11620: hypothetical protein [K06596]
CBR65_11595: pilus assembly protein PilG [K02657]
CBR65_11600: two-component system response regulator [K02658]
CBR65_19205: two-component system response regulator [K02658]
CBR65_11625: protein-glutamate methylesterase [K06597]
CBR65_11630: hypothetical protein [K06598]
CBR65_21535: hypothetical protein [K11354; EC 2.7.13.3]
CBR65_11445: C4-dicarboxylate ABC transporter substrate-binding protein [K11688]
CBR65_14565: ABC transporter substrate-binding protein [K11688]
CBR65_11440: TRAP transporter permease DctQ [K11689]
CBR65_14595: C4-dicarboxylate ABC transporter permease [K11689]
CBR65_11435: hypothetical protein [K11690]
CBR65_14590: C4-dicarboxylate ABC transporter [K11690]
CBR65_05215: sigma-54-dependent Fis family transcriptional regulator [K10941]
CBR65_05155: PAS domain-containing sensor histidine kinase [K10942; EC 2.7.13.3]
CBR65_05150: sigma-54-dependent Fis family transcriptional regulator [K10943]
CBR65_08385: acetolactate synthase [K10914]
CBR65_13375: cyclic nucleotide-binding protein [K10914]
CBR65_19870: transcriptional regulator Crp [K10914]
CBR65_08415: histidine kinase [K15011; EC 2.7.13.3]
CBR65_08420: two-component system response regulator [K15012]
CBR65_20365: ubiquinol-cytochrome c reductase iron-sulfur subunit [K00411; EC 7.1.1.8]
CBR65_20370: ubiquinol-cytochrome C reductase [K00412]
CBR65_06110: hypothetical protein [K08738]
CBR65_08030: cytochrome-c oxidase, cbb3-type subunit I [K00404; EC 7.1.1.9]
CBR65_08025: cytochrome-c oxidase, cbb3-type subunit II [K00405]
CBR65_08020: CcoQ/FixQ family Cbb3-type cytochrome c oxidase assembly chaperone [K00407]
CBR65_08015: cytochrome-c oxidase, cbb3-type subunit III [K00406]
CBR65_09460: cytochrome ubiquinol oxidase subunit I [K00425; EC 7.1.1.7]
CBR65_09465: cytochrome BD ubiquinol oxidase subunit II [K00426; EC 7.1.1.7]
CBR65_19165: secretion protein [K12340]
CBR65_10370: polysaccharide export protein EpsE [K01991]
CBR65_13060: sugar ABC transporter substrate-binding protein [K01991]
CBR65_04635: phosphotyrosine protein phosphatase [K25307; EC 3.1.3.48]
CBR65_12965: hypothetical protein [K25307; EC 3.1.3.48]
CBR65_11415: pectin esterase [K01051; EC 3.1.1.11]
CBR65_03365: endoglucanase [K01179; EC 3.2.1.4]
CBR65_03680: endoglucanase [K01179; EC 3.2.1.4]
CBR65_03720: dihydroxy-acid dehydratase [K01179; EC 3.2.1.4]
CBR65_04985: endoglucanase [K01179; EC 3.2.1.4]
CBR65_06690: glycoside hydrolase [K01179; EC 3.2.1.4]
CBR65_07655: endoglucanase [K01179; EC 3.2.1.4]
CBR65_07670: hypothetical protein [K01179; EC 3.2.1.4]
CBR65_10395: 1,4-beta-glucanase [K01179; EC 3.2.1.4]
CBR65_11870: glycosyl hydrolase family 5 [K01179; EC 3.2.1.4]
CBR65_12675: endoglucanase [K01179; EC 3.2.1.4]
CBR65_12685: carbohydrate-binding protein [K01179; EC 3.2.1.4]
CBR65_13190: glycoside hydrolase [K01179; EC 3.2.1.4]
CBR65_13955: LacI family transcriptional regulator [K01179; EC 3.2.1.4]
CBR65_15365: glycoside hydrolase [K01179; EC 3.2.1.4]
CBR65_15500: hypothetical protein [K01179; EC 3.2.1.4]
CBR65_21580: cellulase [K01179; EC 3.2.1.4]
CBR65_07650: cellobiohydrolase [K19668; EC 3.2.1.91]
CBR65_06860: RNA polymerase subunit sigma [K23514]
CBR65_04525: hypothetical protein [K07165]
CBR65_06865: hypothetical protein [K07165]
CBR65_17670: hypothetical protein [K07165]
CBR65_17905: hypothetical protein [K07165]
CBR65_18135: hypothetical protein [K07165]
CBR65_05090: hypothetical protein [K20976]
CBR65_05095: fused response regulator/phosphatase [K20977]
CBR65_05100: anti-anti-sigma factor [K20978]
CBR65_05335: flagellar biosynthesis anti-sigma factor FlgM [K02398]
